MapMan bin: Chromatin organisation > nucleosome remodeling > other chromatin remodeling activities > SSO1653-like group > chromatin remodeling factor (Mot1)
Species: Erigeron canadensis
Database: MapMan bin assignment (PLAZA 5.0)
Identifier: 12.4.8.2.2
Parent bin: Chromatin organisation > nucleosome remodeling > other chromatin remodeling activities > SSO1653-like group

Genes assigned to this bin (1):
- ECA240G3782
